Arginine and proline metabolism - Oryx dammah (scimitar-horned oryx)
KEGG pathway oda00330
Organism: Oryx dammah (scimitar-horned oryx) (Eukaryotes > Animals > Mammals > Artiodactyla)
Derived from the reference map by orthology, which does not show that the pathway is active here.
Class: Metabolism > Amino acid metabolism

Proline metabolism (module M00972, complete in this genome)
(1) L-Ornithine <=> L-Glutamate 5-semialdehyde. L-Ornithine + 2-Oxoglutarate <=> L-Glutamate 5-semialdehyde + L-Glutamate (R00667, EC 2.6.1.13). Catalysed by ornithine--oxo-acid transaminase: OAT (120873854).
(2) L-Glutamate 5-semialdehyde <=> (S)-1-Pyrroline-5-carboxylate. L-Glutamate 5-semialdehyde <=> (S)-1-Pyrroline-5-carboxylate + H2O (R03314). Non-enzymatic.
(3) (S)-1-Pyrroline-5-carboxylate <=> L-Proline. L-Proline + NAD+ <=> (S)-1-Pyrroline-5-carboxylate + NADH + H+ (R01248, EC 1.5.1.2). Catalysed by pyrroline-5-carboxylate reductase: PYCR1 (120866875), PYCR3 (120878770), PYCR2 (120880342). Alternatively: L-Proline + NADP+ <=> (S)-1-Pyrroline-5-carboxylate + NADPH + H+ (R01251, EC 1.5.1.2). Catalysed by pyrroline-5-carboxylate reductase: PYCR1, PYCR3, PYCR2.
(4) L-Proline => (S)-1-Pyrroline-5-carboxylate. L-Proline + Quinone <=> (S)-1-Pyrroline-5-carboxylate + Hydroquinone (R01253, EC 1.5.5.2). Catalysed by proline dehydrogenase: 120871605.

Creatine pathway (module M00047, complete in this genome)
(1) L-Arginine <=> Guanidinoacetate. L-Arginine + Glycine <=> L-Ornithine + Guanidinoacetate (R00565, EC 2.1.4.1). Catalysed by glycine amidinotransferase: GATM (120852940).
(2) Guanidinoacetate => Creatine. S-Adenosyl-L-methionine + Guanidinoacetate <=> S-Adenosyl-L-homocysteine + Creatine (R01883, EC 2.1.1.2). Catalysed by guanidinoacetate N-methyltransferase: GAMT (120863702).
(3) Creatine => Phosphocreatine. ATP + Creatine <=> ADP + Phosphocreatine (R01881, EC 2.7.3.2). Catalysed by creatine kinase: CKMT2 (120863317), CKMT1B (120875013), CKB (120875147); creatine kinase M-type: CKM (120872314).
(4) Phosphocreatine => Creatinine. Phosphocreatine <=> Creatinine + Orthophosphate (R07420). Non-enzymatic.

Proline biosynthesis, glutamate => proline (module M00015, complete in this genome)
(1) L-Glutamate => L-Glutamyl 5-phosphate. ATP + L-Glutamate <=> ADP + L-Glutamyl 5-phosphate (R00239, EC 2.7.2.11). Catalysed by delta-1-pyrroline-5-carboxylate synthetase: ALDH18A1 (120873733).
(2) L-Glutamyl 5-phosphate => L-Glutamate 5-semialdehyde. L-Glutamate 5-semialdehyde + Orthophosphate + NADP+ <=> L-Glutamyl 5-phosphate + NADPH + H+ (R03313, EC 1.2.1.41). Catalysed by delta-1-pyrroline-5-carboxylate synthetase: ALDH18A1.
(3) L-Glutamate 5-semialdehyde <=> (S)-1-Pyrroline-5-carboxylate. L-Glutamate 5-semialdehyde <=> (S)-1-Pyrroline-5-carboxylate + H2O (R03314). Non-enzymatic.
(4) (S)-1-Pyrroline-5-carboxylate <=> L-Proline. Reaction R01251 (PYCR1, PYCR3, PYCR2), as in step 3 of module M00972.

Polyamine biosynthesis, arginine => ornithine => putrescine (module M00134, complete in this genome)
(1) L-Arginine => L-Ornithine. L-Arginine + H2O <=> L-Ornithine + Urea (R00551, EC 3.5.3.1). Catalysed by arginase: ARG2 (120852787), ARG1 (120863018).
(2) L-Ornithine => Putrescine. L-Ornithine <=> Putrescine + CO2 (R00670, EC 4.1.1.17). Catalysed by ornithine decarboxylase: ODC1 (120851874), 120854756.

GABA biosynthesis, eukaryotes, putrescine => GABA (module M00135, complete in this genome)
(1) Putrescine => N-Acetylputrescine. Reaction R01156. No gene is listed for this step.
(2) N-Acetylputrescine => N4-Acetylaminobutanal. N-Acetylputrescine + H2O + Oxygen <=> N4-Acetylaminobutanal + Ammonia + Hydrogen peroxide (R04025, EC 1.4.3.4). Catalysed by monoamine oxidase: MAOB (120882240), MAOA (120882241).
(3) N4-Acetylaminobutanal => 4-Acetamidobutanoate. N4-Acetylaminobutanal + NAD+ + H2O <=> 4-Acetamidobutanoate + NADH + H+ (R05050, EC 1.2.1.3). Catalysed by aldehyde dehydrogenase (NAD+): ALDH1B1 (120852893), ALDH3A2 (120867411), ALDH2 (120871143), ALDH16A1 (120872136); aldehyde dehydrogenase family 9 member A1: ALDH9A1 (120855495); aldehyde dehydrogenase family 7 member A1: ALDH7A1 (120864703).
(4) 4-Acetamidobutanoate => 4-Aminobutanoate. Reaction R01987. No gene is listed for this step.

Polyamine biosynthesis, arginine => agmatine => putrescine => spermidine (module M00133, partly present)
(1) L-Arginine => Agmatine. L-Arginine <=> Agmatine + CO2 (R00566, EC 4.1.1.19). Catalysed by arginine decarboxylase: AZIN2 (120854236).
(2) Agmatine => Putrescine. Reaction R01157. No gene is listed for this step.
(3) New starting compound: S-Adenosyl-L-methionine => S-Adenosylmethioninamine. S-Adenosyl-L-methionine + H+ <=> S-Adenosylmethioninamine + CO2 (R00178, EC 4.1.1.50). Catalysed by S-adenosylmethionine decarboxylase: AMD1 (120862503).
(4) S-Adenosylmethioninamine + Putrescine => Spermidine. S-Adenosylmethioninamine + Putrescine <=> 5'-Methylthioadenosine + Spermidine (R01920, EC 2.5.1.16). Catalysed by spermidine synthase: SRM (120880211).

Further reactions
* L-Glutamate 5-semialdehyde => L-Glutamate. L-Glutamate 5-semialdehyde + NADP+ + H2O <=> L-Glutamate + NADPH + H+ (R13148, EC 1.2.1.88). Catalysed by 1-pyrroline-5-carboxylate dehydrogenase: ALDH4A1 (120854968).
* L-Arginine => N(omega)-Hydroxyarginine. L-Arginine + Oxygen + NADPH + H+ <=> N(omega)-Hydroxyarginine + NADP+ + H2O (R00558, EC 1.14.13.39). Catalysed by nitric-oxide synthase, brain: NOS1 (120871573); nitric-oxide synthase, inducible: NOS2 (120866313); nitric-oxide synthase, endothelial: NOS3 (120877875).
* N(omega)-Hydroxyarginine => Nitric oxide. NADPH + 2 N(omega)-Hydroxyarginine + 2 Oxygen + H+ <=> NADP+ + 2 Nitric oxide + 2 L-Citrulline + 2 H2O (R00111, EC 1.14.13.39). Catalysed by nitric-oxide synthase, brain: NOS1; nitric-oxide synthase, inducible: NOS2; nitric-oxide synthase, endothelial: NOS3.
* 4-Guanidinobutanoate <=> 4-Aminobutanoate. 4-Guanidinobutanoate + H2O <=> 4-Aminobutanoate + Urea (R01990, EC 3.5.3.7). Catalysed by taurocyamine/4-guanidinobutanoate/3-guanidinopropanoate hydrolase: AGMAT (120880585).
* 4-Aminobutanoate => 4-Guanidinobutanoate. L-Arginine + 4-Aminobutanoate <=> L-Ornithine + 4-Guanidinobutanoate (R01989, EC 2.1.4.1). Catalysed by glycine amidinotransferase: GATM.
* 4-Aminobutanoate <=> Homocarnosine. ATP + L-Histidine + 4-Aminobutanoate <=> ADP + Orthophosphate + Homocarnosine (R01991, EC 6.3.2.11). Catalysed by carnosine synthase: CARNS1 (120874774).
* 4-Aminobutanoate => Homocarnosine. Homocarnosine + H2O <=> 4-Aminobutanoate + L-Histidine (R01992, EC 3.4.13.18, 3.4.13.20). Catalysed by beta-Ala-His dipeptidase: CNDP1 (120880845); cytosolic nonspecific dipeptidase: CNDP2 (120880941).
* Putrescine => 4-Aminobutyraldehyde. Putrescine + Oxygen + H2O <=> 4-Aminobutyraldehyde + Ammonia + Hydrogen peroxide (R01151, EC 1.4.3.22). Catalysed by diamine oxidase: AOC1 (120877884).
* 4-Aminobutyraldehyde => 4-Aminobutanoate. 4-Aminobutyraldehyde + NADP+ + H2O <=> 4-Aminobutanoate + NADPH + H+ (R01986, EC 1.2.1.3). Catalysed by aldehyde dehydrogenase (NAD+): ALDH1B1, ALDH3A2, ALDH2, ALDH16A1; aldehyde dehydrogenase family 9 member A1: ALDH9A1; aldehyde dehydrogenase family 7 member A1: ALDH7A1.
* 4-Aminobutyraldehyde => 4-Aminobutanoate. 4-Aminobutyraldehyde + NAD+ + H2O <=> 4-Aminobutanoate + NADH + H+ (R02549, EC 1.2.1.3). Catalysed by aldehyde dehydrogenase (NAD+): ALDH1B1, ALDH3A2, ALDH2, ALDH16A1; aldehyde dehydrogenase family 9 member A1: ALDH9A1; aldehyde dehydrogenase family 7 member A1: ALDH7A1.
* Putrescine => N-Acetylputrescine. Acetyl-CoA + Putrescine <=> CoA + N-Acetylputrescine (R01154, EC 2.3.1.57). Catalysed by diamine N-acetyltransferase: SAT2 (120866046), SAT1 (120882628).
* S-Adenosylmethioninamine + Spermidine => Spermine. S-Adenosylmethioninamine + Spermidine <=> 5'-Methylthioadenosine + Spermine (R02869, EC 2.5.1.22). Catalysed by spermine synthase: 120879009, SMS (120882634).
* Spermine => Spermidine. Spermine + Oxygen + H2O <=> Spermidine + 3-Aminopropanal + Hydrogen peroxide (R09076, EC 1.5.3.16). Catalysed by spermine oxidase: SMOX (120868908).
* L-Glutamate 5-semialdehyde => L-Glutamate. L-Glutamate 5-semialdehyde + NAD+ + H2O <=> L-Glutamate + NADH + H+ (R00245, EC 1.2.1.88). Catalysed by 1-pyrroline-5-carboxylate dehydrogenase: ALDH4A1.
* (S)-1-Pyrroline-5-carboxylate => L-Glutamate. (S)-1-Pyrroline-5-carboxylate + NAD+ + 2 H2O <=> L-Glutamate + NADH + H+ (R00707, EC 1.2.1.88). Catalysed by 1-pyrroline-5-carboxylate dehydrogenase: ALDH4A1.
* L-Proline => Hydroxyproline. L-Proline + 2-Oxoglutarate + Oxygen <=> Hydroxyproline + Succinate + CO2 (R01252, EC 1.14.11.2). Catalysed by prolyl 4-hydroxylase: 120864739, P4HA1 (120865289), P4HA3 (120876763).
* Hydroxyproline => L-1-Pyrroline-3-hydroxy-5-carboxylate. Hydroxyproline + Quinone <=> L-1-Pyrroline-3-hydroxy-5-carboxylate + Hydroquinone (R03295, EC 1.5.5.3). Catalysed by hydroxyproline dehydrogenase: PRODH2 (120872535).
* L-1-Pyrroline-3-hydroxy-5-carboxylate => Hydroxyproline. Hydroxyproline + NAD+ <=> L-1-Pyrroline-3-hydroxy-5-carboxylate + NADH + H+ (R03291, EC 1.5.1.2). Catalysed by pyrroline-5-carboxylate reductase: PYCR1, PYCR3, PYCR2.
* L-1-Pyrroline-3-hydroxy-5-carboxylate => Hydroxyproline. Hydroxyproline + NADP+ <=> L-1-Pyrroline-3-hydroxy-5-carboxylate + NADPH + H+ (R03293, EC 1.5.1.2). Catalysed by pyrroline-5-carboxylate reductase: PYCR1, PYCR3, PYCR2.
* L-4-Hydroxyglutamate semialdehyde => L-erythro-4-Hydroxyglutamate. L-erythro-4-Hydroxyglutamate + NADH + H+ <=> L-4-Hydroxyglutamate semialdehyde + NAD+ + H2O (R05051, EC 1.2.1.88). Catalysed by 1-pyrroline-5-carboxylate dehydrogenase: ALDH4A1.
* L-erythro-4-Hydroxyglutamate => (4R)-4-Hydroxy-2-oxoglutarate. L-erythro-4-Hydroxyglutamate + 2-Oxoglutarate <=> (4R)-4-Hydroxy-2-oxoglutarate + L-Glutamate (R05052, EC 2.6.1.1). Catalysed by aspartate aminotransferase, cytoplasmic: GOT1L1 (120865654), GOT1 (120873518); aspartate aminotransferase, mitochondrial: GOT2 (120873110).
* (4R)-4-Hydroxy-2-oxoglutarate => Glyoxylate + Pyruvate. (4R)-4-Hydroxy-2-oxoglutarate <=> Pyruvate + Glyoxylate (R00471, EC 4.1.3.16). Catalysed by 4-hydroxy-2-oxoglutarate aldolase: HOGA1 (120873942).
* L-1-Pyrroline-3-hydroxy-5-carboxylate => L-erythro-4-Hydroxyglutamate. L-1-Pyrroline-3-hydroxy-5-carboxylate + NAD+ + 2 H2O <=> L-erythro-4-Hydroxyglutamate + NADH + H+ (R04444, EC 1.2.1.88). Catalysed by 1-pyrroline-5-carboxylate dehydrogenase: ALDH4A1.
* L-1-Pyrroline-3-hydroxy-5-carboxylate => L-erythro-4-Hydroxyglutamate. L-1-Pyrroline-3-hydroxy-5-carboxylate + NADP+ + 2 H2O <=> L-erythro-4-Hydroxyglutamate + NADPH + H+ (R04445, EC 1.2.1.88). Catalysed by 1-pyrroline-5-carboxylate dehydrogenase: ALDH4A1.
* D-Proline => 1-Pyrroline-2-carboxylate. D-Proline + Oxygen <=> 1-Pyrroline-2-carboxylate + Hydrogen peroxide (R02894, EC 1.4.3.3). Catalysed by D-amino-acid oxidase: DAO (120871190).
* Peptide => L-Proline. Peptide + H2O <=> L-Proline + Peptide (R00135, EC 3.4.11.5). Catalysed by cytosol aminopeptidase: LAP3 (120861962), 120879386.
* trans-3-Hydroxy-L-proline => 1-Pyrroline-2-carboxylate. trans-3-Hydroxy-L-proline <=> 1-Pyrroline-2-carboxylate + H2O (R04374, EC 4.2.1.77). Catalysed by trans-L-3-hydroxyproline dehydratase: L3HYPDH (120852876).

Modules complete in this genome
* Polyamine biosynthesis, arginine => ornithine => putrescine (M00134)
* GABA biosynthesis, eukaryotes, putrescine => GABA (M00135)
* Creatine pathway (M00047)
* Proline biosynthesis, glutamate => proline (M00015)
* Proline degradation, proline => glutamate (M00970)
* Proline metabolism (M00972)
